Nonsense Mediated Decay (NMD) enhanced by the Exon Junction Complex (EJC)

Organism: Drosophila melanogaster
Source: Reactome R-DME-975957

Inferred computationally, by protein orthology, from the curated human pathway; names of forms and residue numbers follow that pathway's proteins.

References, PMID: 19859661, 21496649, 17671086, 17352659, 17531985, 20795950, 19359157, 19410547

Parent pathway: Nonsense-Mediated Decay (NMD)

Steps (the source gives no order):

Step 1. SMG6 hydrolyzes mRNA with premature termination codon
Phosphorylated UPF1:SMG5:SMG7:SMG6:PP2A:Translated mRNP => mRNA Cleaved by SMG6
Takes place in: cytosol
Enzyme or catalyst: Phosphorylated UPF1:SMG5:SMG7:SMG6:PP2A:Translated mRNP, RNA endonuclease activity (active unit: SMG6)
Where:
  Phosphorylated UPF1:SMG5:SMG7:SMG6:PP2A:Translated mRNP = complex of SMG6, PP2A (Aalpha:B55alpha:Calpha), SMG5, Ghost homologue of SMG7, Upf3(1-476), Translated mRNA Complex with Premature Termination Codon Preceding Exon Junction, p-4S-UPF1 (Upf1)
  PP2A (Aalpha:B55alpha:Calpha) = complex of tws, Pp2A-29B, PPP2CA (mts)
  Translated mRNA Complex with Premature Termination Codon Preceding Exon Junction = complex of eRF1, 80S ribosome, eRF3:GDP, mRNA Complex with a Premature Termination Codon Preceding an Exon Junction, Ghost homologue of tRNA, Exon Junction:UPF2:UPF3 Complex
  80S ribosome = complex of 40S ribosomal complex, 60S ribosomal complex
  40S ribosomal complex = complex of Homologues of RPS14, RPS6, RpS10b, RPS3A, sta, RPS23, RPS11, RPS17, Homologues of RPS5, RPS9, RPS2(1-293), RPS3, RPS25, RpS28b, Ghost homologue of 18S rRNA, RPS18, RpL40(77-156), RPS16, RPS24, RpS4, RPS13, RPS29, RPS7, RPS12, RPS20, RPS8, RpS15Aa, Ghost homologue of FAU, RPS27, RpS19a, RPS15, RPS21, RPS26
  Homologues of RPS14 = any of RpS14a, RpS14b
  Homologues of RPS5 = any of RpS5a, RpS5b
  60S ribosomal complex = complex of RPL6, RPL30, Ghost homologue of RPL34, RPL23, RPL15, RPL32, Ghost homologue of RPL37A, RPL7A, RPL36, RPLP2, Ghost homologue of 28S rRNA, RPL29, RPL4, Ghost homologue of 5.8S rRNA, RPL14, RPL31, Ubi-p5E(77-128), RPL27A, RPL9, RPL26, RPL17, RPL27, RpL10Ab, RPL13A, RPL7, RPL5, RPL22,RPL22L1, RPL36A, RPL35, RPL37 (RpL37-1), RPL28, Ghost homologue of RPL41, RPL12, RPL11, RPL38, RPL3, RPL8, RPL18, RPL10, RPL13, RPL23A, RPLP0, RPL21, RPL18A, RPL19, RPL24, Ghost homologue of 5S rRNA, RPLP1, RPL35A, RPL39
  RPL22,RPL22L1 = any of RPL22, Homologues of RPL22L1
  Homologues of RPL22L1 = any of RpL22, RpL22-like
  eRF3:GDP = complex of eRF3, GDP
  mRNA Complex with a Premature Termination Codon Preceding an Exon Junction = complex of Cap Binding Complex (CBC), EIF4G1, Homologues of PABPC1, mRNA with premature termination codon preceding exon junction
  Cap Binding Complex (CBC) = complex of Cbp80, NCBP2 (Cbp20)
  Homologues of PABPC1 = any of pAbp, PABPC1 (CG4612)
  Exon Junction:UPF2:UPF3 Complex = complex of Core Exon Junction Complex (Core EJC), UPF2, RNPS1, Upf3(1-476)
  Core Exon Junction Complex (Core EJC) = complex of Magoh-Y14 complex, EIF4A3 (CG7483)(2-411), btz
  Magoh-Y14 complex = complex of tsu, mago
  p-4S-UPF1 (Upf1): with O-phospho-L-serine at 1089, O-phospho-L-serine at 1107, O-phospho-L-serine at 1084, O-phospho-L-serine at 1127
  mRNA Cleaved by SMG6 = complex of SMG6, PP2A (Aalpha:B55alpha:Calpha), 3' Fragment of Cleaved mRNA, SMG5, Ghost homologue of SMG7, Cap Binding Complex (CBC), EIF4G1, 5' Fragment of Cleaved mRNA, Homologues of PABPC1, p-4S-UPF1 (Upf1)
References, PMID: 18974281, 19060897, 17053788

Step 2. SMG1 phosphorylates UPF1 (enhanced by Exon Junction Complex)
4 ATP + SMG1:UPF1:EJC:Translated mRNP => SMG1:Phosphorylated UPF1:EJC:Translated mRNP + 4 ADP
Takes place in: cytosol
Enzyme or catalyst: SMG1:UPF1:EJC:Translated mRNP, protein serine/threonine kinase activity (EC 2.7.11.-)
Where:
  SMG1:UPF1:EJC:Translated mRNP = complex of SMG1:SMG8:SMG9 Complex, UPF1, Translated mRNA Complex with Premature Termination Codon Preceding Exon Junction
  SMG1:SMG8:SMG9 Complex = complex of SMG9 (CG3857), SMG8 (CG6729), Ghost homologue of SMG1
  SMG1:Phosphorylated UPF1:EJC:Translated mRNP = complex of SMG1:SMG8:SMG9 Complex, Translated mRNA Complex with Premature Termination Codon Preceding Exon Junction, p-4S-UPF1 (Upf1)
References, PMID: 14636577, 19417104, 11544179, 11331269, 20817927, 19359157, 16452507

Participating genes (100): CG3857, CG4612, CG6729, CG7483, Cbp20, Cbp80, Pp2A-29B, RnpS1, RpL10, RpL10Ab, RpL11, RpL12, RpL13, RpL13A, RpL14, RpL15, RpL17, RpL18, RpL18A, RpL19, RpL21, RpL22, RpL22-like, RpL23, RpL23A, RpL24, RpL26, RpL27, RpL27A, RpL28, RpL29, RpL3, RpL30, RpL31, RpL32, RpL35, RpL35A, RpL36, RpL36A, RpL37-1, RpL38, RpL39, RpL4, RpL40, RpL5, RpL6, RpL7, RpL7A, RpL8, RpL9, RpLP0, RpLP1, RpLP2, RpS10b, RpS11, RpS12, RpS13, RpS14a, RpS14b, RpS15, RpS15Aa, RpS16, RpS17, RpS18, RpS19a, RpS2, RpS20, RpS21, RpS23, RpS24, RpS25, RpS26, RpS27, RpS28b, RpS29, RpS3, RpS3A, RpS4, RpS5a, RpS5b, RpS6, RpS7, RpS8, RpS9, Smg5, Smg6, Ubi-p5E, Upf1, Upf2, Upf3, btz, eIF4G1, eRF1, eRF3, mago, mts, pAbp, sta, tsu, tws